Gluconeogenesis in Microbacteriaceae bacterium SG E 30 P1

Genome GCA_020535405.1 (Actinomycetota); 1 of 6 orthologous groups present.

- SuhB, Archaeal fructose-1,6-bisphosphatase (COG0483; EC 3.1.3.11): LH407_02655 (UDF13774.1, 267 aa), LH407_09205 (UDF12339.1, 265 aa)
Not found in this genome: PpsA (COG0574), PckA (COG1866), PckG (COG1274), Fbp (COG0158), FbpC (COG3855)
